KDO(2)-lipid A biosynthesis in Shewanella maritima

Class: Glycolipid biosynthesis. Proteins placed by automatic annotation (unreviewed entries).

Sub-pathway: KDO(2)-lipid A from CMP-3-deoxy-D-manno-octulosonate and lipid IV(A)
Step 3 of 4: Kdo2-lipid IVA acyltransferase (EC 2.3.1.241). Genes: lpxL (EXU30_14260, A0A411PJL7)
  an alpha-Kdo-(2->4)-alpha-Kdo-(2->6)-lipid IVA + a fatty acyl-[ACP] = an alpha-Kdo-(2->4)-alpha-Kdo-(2->6)-(acyl)-lipid IVA + holo-[ACP] [RHEA:69396]

Not placed at a step:
Other members. Genes: acpP (EXU30_01295, A0A411PD84)
